A KEGG organism pathway
Organism: Exiguobacterium acetylicum (Prokaryotes > Bacteria > Bacilli > Exiguobacterium)
Projected from a reference pathway through KEGG orthologs, so not all of it need apply to this organism.

Reaction sequence 1:
(1) D-Fructose 6-phosphate => D-Glucosamine 6-phosphate. L-Glutamine + D-Fructose 6-phosphate <=> L-Glutamate + D-Glucosamine 6-phosphate (R00768, EC 2.6.1.16). Catalysed by glutamine---fructose-6-phosphate transaminase (isomerizing): glmS (KKI46_00960).
(2) D-Glucosamine 6-phosphate <=> alpha-D-Glucosamine 1-phosphate. alpha-D-Glucosamine 1-phosphate <=> D-Glucosamine 6-phosphate (R02060, EC 5.4.2.10). Catalysed by phosphoglucosamine mutase: KKI46_00955.
(3) alpha-D-Glucosamine 1-phosphate => N-Acetyl-alpha-D-glucosamine 1-phosphate. Acetyl-CoA + alpha-D-Glucosamine 1-phosphate <=> CoA + N-Acetyl-alpha-D-glucosamine 1-phosphate (R05332, EC 2.3.1.157). Catalysed by bifunctional UDP-N-acetylglucosamine pyrophosphorylase / glucosamine-1-phosphate N-acetyltransferase: glmU (KKI46_00330).
(4) N-Acetyl-alpha-D-glucosamine 1-phosphate => UDP-N-acetyl-alpha-D-glucosamine. UTP + N-Acetyl-alpha-D-glucosamine 1-phosphate <=> Diphosphate + UDP-N-acetyl-alpha-D-glucosamine (R00416, EC 2.7.7.23). Catalysed by bifunctional UDP-N-acetylglucosamine pyrophosphorylase / glucosamine-1-phosphate N-acetyltransferase: glmU.
(5) UDP-N-acetyl-alpha-D-glucosamine => UDP-N-acetyl-3-(1-carboxyvinyl)-D-glucosamine. Phosphoenolpyruvate + UDP-N-acetyl-alpha-D-glucosamine <=> UDP-N-acetyl-3-(1-carboxyvinyl)-D-glucosamine + Orthophosphate (R00660, EC 2.5.1.7). Catalysed by UDP-N-acetylglucosamine 1-carboxyvinyltransferase: murA (KKI46_14505), murA (KKI46_14770).
(6) UDP-N-acetyl-3-(1-carboxyvinyl)-D-glucosamine => UDP-N-acetylmuramate. UDP-N-acetylmuramate + NAD+ <=> UDP-N-acetyl-3-(1-carboxyvinyl)-D-glucosamine + NADH + H+ (R03191, EC 1.3.1.98). Catalysed by UDP-N-acetylmuramate dehydrogenase: murB (KKI46_03095). Alternatively: UDP-N-acetylmuramate + NADP+ <=> UDP-N-acetyl-3-(1-carboxyvinyl)-D-glucosamine + NADPH + H+ (R03192, EC 1.3.1.98). Catalysed by UDP-N-acetylmuramate dehydrogenase: murB.

Reaction sequence 2:
(1) alpha-D-Glucose => alpha-D-Glucose 6-phosphate. ATP + alpha-D-Glucose <=> ADP + alpha-D-Glucose 6-phosphate (R01786, EC 2.7.1.2). Catalysed by glucokinase: KKI46_04770.
(2) alpha-D-Glucose 6-phosphate <=> D-Glucose 1-phosphate. D-Glucose 1-phosphate <=> alpha-D-Glucose 6-phosphate (R00959, EC 5.4.2.2). Catalysed by phosphoglucomutase: KKI46_03785.
(3) D-Glucose 1-phosphate <=> UDP-glucose. UTP + D-Glucose 1-phosphate <=> Diphosphate + UDP-glucose (R00289, EC 2.7.7.9). Catalysed by UTP--glucose-1-phosphate uridylyltransferase: galU (KKI46_07055), galU (KKI46_14300).

Reaction sequence 3:
(1) alpha-D-Galactose => alpha-D-Galactose 1-phosphate. ATP + alpha-D-Galactose <=> ADP + alpha-D-Galactose 1-phosphate (R01092, EC 2.7.1.6). Catalysed by galactokinase: KKI46_02195.
(2) alpha-D-Galactose 1-phosphate <=> UDP-alpha-D-galactose. UDP-glucose + alpha-D-Galactose 1-phosphate <=> D-Glucose 1-phosphate + UDP-alpha-D-galactose (R00955, EC 2.7.7.12). Catalysed by UDPglucose--hexose-1-phosphate uridylyltransferase: KKI46_02205.

Reaction sequence 4:
(1) UDP-glucose => UDP-glucuronate. UDP-glucose + H2O + 2 NAD+ <=> UDP-glucuronate + 2 NADH + 2 H+ (R00286, EC 1.1.1.22). Catalysed by UDPglucose 6-dehydrogenase: KKI46_14260, KKI46_14380.
(2) UDP-glucuronate <=> UDP-D-galacturonate (R01385, EC 5.1.3.6). Catalysed by UDP-glucuronate 4-epimerase: KKI46_13985, KKI46_15340.

Reaction sequence 5 (genes listed for only part of it):
(1) D-Fructose 6-phosphate <=> D-Mannose 6-phosphate. D-Mannose 6-phosphate <=> D-Fructose 6-phosphate (R00772, EC 5.3.1.8). Catalysed by mannose-6-phosphate isomerase: manA (KKI46_01090), KKI46_16945.
(2) D-Mannose 6-phosphate <=> D-Mannose 1-phosphate. Reaction R01818. No gene is listed for this step.
(3) D-Mannose 1-phosphate <=> GDP-mannose. GTP + D-Mannose 1-phosphate <=> Diphosphate + GDP-mannose (R00885, EC 2.7.7.13). Catalysed by mannose-1-phosphate guanylyltransferase: KKI46_01095.

Further reactions:
* UDP-glucose <=> UDP-alpha-D-galactose (R00291, EC 5.1.3.2). Catalysed by UDP-glucose 4-epimerase: galE (KKI46_02200), galE (KKI46_14255).
* D-Glucosamine 6-phosphate => D-Fructose 6-phosphate. D-Glucosamine 6-phosphate + H2O <=> D-Fructose 6-phosphate + Ammonia (R00765, EC 3.5.99.6). Catalysed by glucosamine-6-phosphate deaminase: nagB (KKI46_02720).
* UDP-N-acetyl-alpha-D-glucosamine <=> UDP-N-acetyl-D-mannosamine (R00420, EC 5.1.3.14). Catalysed by UDP-N-acetylglucosamine 2-epimerase (non-hydrolysing): wecB (KKI46_04440), wecB (KKI46_14565).
* N-Acetyl-D-glucosamine 6-phosphate => D-Glucosamine 6-phosphate. N-Acetyl-D-glucosamine 6-phosphate + H2O <=> D-Glucosamine 6-phosphate + Acetate (R02059, EC 3.5.1.25). Catalysed by N-acetylglucosamine-6-phosphate deacetylase: nagA (KKI46_02715).
* N-Acetyl-D-glucosamine => N-Acetyl-D-glucosamine 6-phosphate. Protein N(pi)-phospho-L-histidine + N-Acetyl-D-glucosamine <=> Protein histidine + N-Acetyl-D-glucosamine 6-phosphate (R05199, EC 2.7.1.193). Catalysed by sugar PTS system EIIA component: KKI46_13630; N-acetylglucosamine PTS system EIICBA or EIICB component: nagE (KKI46_02860).
* Chitobiose => N-Acetyl-D-glucosamine. Chitobiose + H2O <=> 2 N-Acetyl-D-glucosamine (R00022, EC 3.2.1.52). Catalysed by beta-N-acetylhexosaminidase: KKI46_05100, nagZ (KKI46_06330).
* N-Acetylmuramic acid 6-phosphate <=> N-Acetyl-D-glucosamine 6-phosphate. (R)-Lactate + N-Acetyl-D-glucosamine 6-phosphate <=> N-Acetylmuramic acid 6-phosphate + H2O (R08555, EC 4.2.1.126). Catalysed by N-acetylmuramic acid 6-phosphate etherase: murQ (KKI46_06785).
* N-Acetylmuramate => N-Acetylmuramic acid 6-phosphate. N-Acetylmuramate + Protein N(pi)-phospho-L-histidine <=> N-Acetylmuramic acid 6-phosphate + Protein histidine (R08559, EC 2.7.1.192). Catalysed by sugar PTS system EIIA component: KKI46_13630.
* alpha-D-Glucose 6-phosphate <=> beta-D-Fructose 6-phosphate (R02740, EC 5.3.1.9). Catalysed by glucose-6-phosphate isomerase: KKI46_12580.
* alpha-D-Glucose 6-phosphate <=> D-Fructose 6-phosphate (R13199, EC 5.3.1.9). Catalysed by glucose-6-phosphate isomerase: KKI46_12580.
* D-Glucose 1-phosphate <=> ADP-glucose. ATP + D-Glucose 1-phosphate <=> Diphosphate + ADP-glucose (R00948, EC 2.7.7.27). Catalysed by glucose-1-phosphate adenylyltransferase: KKI46_03760, glgD (KKI46_03765).
* D-Fructose => D-Fructose 6-phosphate. ATP + D-Fructose <=> ADP + D-Fructose 6-phosphate (R00760, EC 2.7.1.4). Catalysed by fructokinase: KKI46_15765.
* D-Glucose => alpha-D-Glucose 6-phosphate. Protein N(pi)-phospho-L-histidine + D-Glucose <=> Protein histidine + alpha-D-Glucose 6-phosphate (R02738, EC 2.7.1.199). Catalysed by sugar PTS system EIIA component: KKI46_13630; glucose PTS system EIICBA or EIICB component: ptsG (KKI46_12670), ptsG (KKI46_12675).

Other genes on the map:
* KKI46_04425: nucleotide sugar dehydrogenase [K02472; EC 1.1.1.336]
* KKI46_13975: nucleotide sugar dehydrogenase [K02474; EC 1.1.1.136, 1.1.1.-]

Name of this pathway: Amino sugar and nucleotide sugar metabolism - Exiguobacterium acetylicum
KEGG pathway eace00520
Class: Metabolism > Glycan biosynthesis and metabolism

Modules complete in this genome:
* UDP-Glc biosynthesis, Glc => UDP-Glc (M00549)
* UDP-Gal biosynthesis, Gal => UDP-Gal (M00554)
* UDP-GlcNAc biosynthesis, prokaryotes, Fru-6P => UDP-GlcNAc (M00909)
* UDP-MurNAc biosynthesis, Fru-6P => UDP-MurNAc (M00995)
* UDP-GlcA/GalA biosynthesis, UDP-Glc => UDP-GlcA => UDP-GalA (M00999)
